Pathway: Sphingolipid metabolism - Actinomadura citrea
KEGG pathway acir00600
Organism: Actinomadura citrea (Prokaryotes > Bacteria > Actinomycetota > Actinomadura)
The steps and any description are KEGG's general ones. This genome's genes are matched to them by orthology.
Class: Metabolism > Lipid metabolism

[Reactions]
  Sphingosine 1-phosphate => Ethanolamine phosphate. Sphingosine 1-phosphate <=> Ethanolamine phosphate + Hexadecenal (R06516, EC 4.1.2.27). Catalysed by sphinganine-1-phosphate aldolase: OG979_24900.
  Sphinganine 1-phosphate => Ethanolamine phosphate. Sphinganine 1-phosphate <=> Ethanolamine phosphate + Hexadecanal (R02464, EC 4.1.2.27). Catalysed by sphinganine-1-phosphate aldolase: OG979_24900.
  Gangliotriaosylceramide-II3 sulfate => Lactosylceramide sulfate. Gangliotriaosylceramide-II3 sulfate + H2O <=> Lactosylceramide sulfate + N-Acetyl-D-galactosamine (R12963, EC 3.2.1.52). Catalysed by hexosaminidase: OG979_21005, OG979_28625.
  GM4 => Galactosylceramide. Galactosylceramide + N-Acetylneuraminate <=> GM4 + H2O (R04018, EC 3.2.1.18). Catalysed by sialidase-1: OG979_01055.
  Globoside => alpha-D-Galactosyl-(1->4)-beta-D-galactosyl-(1->4)-beta-D-glucosyl-(1<->1)-ceramide. alpha-D-Galactosyl-(1->4)-beta-D-galactosyl-(1->4)-beta-D-glucosyl-(1<->1)-ceramide + N-Acetyl-D-galactosamine <=> Globoside + H2O (R04184, EC 3.2.1.52). Catalysed by hexosaminidase: OG979_21005, OG979_28625.
  N-Acetyl-D-galactosaminyl-(N-acetylneuraminyl)-D-galactosyl-D-glucosylceramide => GM3. N-Acetyl-D-galactosaminyl-(N-acetylneuraminyl)-D-galactosyl-D-glucosylceramide + H2O <=> GM3 + N-Acetyl-D-galactosamine (R04586, EC 3.2.1.52). Catalysed by hexosaminidase: OG979_21005, OG979_28625.
  GM3 => Lactosylceramide. Lactosylceramide + N-Acetylneuraminate <=> GM3 + H2O (R03491, EC 3.2.1.18). Catalysed by sialidase-1: OG979_01055.
  GA2 => Lactosylceramide. GA2 + H2O <=> Lactosylceramide + N-Acetyl-D-galactosamine (R03492, EC 3.2.1.52). Catalysed by hexosaminidase: OG979_21005, OG979_28625.
